NAD biosynthesis in Lacunisphaera limnophila IG16b

Genome GCF_001746835.1 (Verrucomicrobiota); 8 of 9 orthologous groups present.

- NadB, Aspartate oxidase (COG0029; EC 1.4.3.16): Verru16B_RS05440 (WP_069961339.1, 518 aa)
  L-aspartate + O2 = iminosuccinate + H2O2
- NadA, Quinolinate synthase (COG0379; EC 2.5.1.72): Verru16B_RS05450 (WP_069961341.1, 352 aa)
  iminosuccinate + dihydroxyacetone phosphate = quinolinate + phosphate + 2 H2O + H(+)
- NadC, Nicotinate-nucleotide pyrophosphorylase (COG0157; EC 2.4.2.19): Verru16B_RS05445 (WP_069961340.1, 280 aa)
  nicotinate beta-D-ribonucleotide + CO2 + diphosphate = quinolinate + 5-phospho-alpha-D-ribose 1-diphosphate + 2 H(+)
- NadD, Nicotinate mononucleotide adenylyltransferase (COG1057; EC 2.7.7.18): Verru16B_RS07915 (WP_069961773.1, 192 aa)
  nicotinate beta-D-ribonucleotide + ATP + H(+) = deamido-NAD(+) + diphosphate
- NadE, NAD+ synthase (COG0171; EC 6.3.1.5): Verru16B_RS14360 (WP_069962925.1, 547 aa)
  deamido-NAD(+) + NH4(+) + ATP = AMP + diphosphate + NAD(+) + H(+)
- NadR, Nicotinamide mononucleotide adenylyltransferase (COG1056; EC 2.7.7.1): Verru16B_RS15850 (WP_069963196.1, 351 aa)
  beta-nicotinamide D-ribonucleotide + ATP + H(+) = diphosphate + NAD(+)
- PncC, Nicotinamide mononucleotide deamidase (COG1546; EC 3.5.1.42): Verru16B_RS06105 (WP_083270145.1, 440 aa), Verru16B_RS07280 (WP_069961658.1, 166 aa)
  beta-nicotinamide D-ribonucleotide + H2O = nicotinate beta-D-ribonucleotide + NH4(+)
- NadR3, Ribosylnicotinamide kinase (COG3172; EC 2.7.1.22): Verru16B_RS02520 (WP_083270040.1, 189 aa), Verru16B_RS15850 (WP_069963196.1, 351 aa)
  beta-nicotinamide D-riboside + ATP = beta-nicotinamide D-ribonucleotide + ADP + H(+)
Not found in this genome: PncB (COG1488)
